Organism: Sorghum bicolor
Source: MapMan bin assignment (PLAZA 5.0)

Genes assigned to this bin (1):
- LOC8083812 (RNA cytidine acetyltransferase 1)

MapMan bin: RNA processing > RNA modification > acetylation > tRNA/rRNA cytidine acetyltransferase
Identifier: 16.5.9.1
Parent bin: RNA processing > RNA modification > acetylation
